Glutathione biosynthesis in Ogataea parapolymorpha DL-1

Class: Sulfur metabolism. Proteins placed by automatic annotation (unreviewed entries).

Sub-pathway: glutathione from L-cysteine and L-glutamate
Step 1 of 2: glutamate--cysteine ligase (EC 6.3.2.2). Genes: HPODL_02265 (W1QLQ5)
  L-cysteine + L-glutamate + ATP = gamma-L-glutamyl-L-cysteine + ADP + phosphate + H(+) [RHEA:13285]
Step 2 of 2: glutathione synthase (EC 6.3.2.3). Genes: HPODL_00931 (W1QEQ9)
  gamma-L-glutamyl-L-cysteine + glycine + ATP = glutathione + ADP + phosphate + H(+) [RHEA:13557]
